Organism: Candidatus Regiella insecticola LSR1. Proteins placed by automatic annotation (unreviewed entries).

Sub-pathway: 4-amino-4-deoxy-alpha-L-arabinose undecaprenyl phosphate from UDP-4-deoxy-4-formamido-beta-L-arabinose and undecaprenyl phosphate
Step 1 of 2: undecaprenyl-phosphate 4-deoxy-4-formamido-L-arabinose transferase (EC 2.4.2.53). Genes: arnC (REG_0538, E0WRE4)
  UDP-4-deoxy-4-formamido-beta-L-arabinose + di-trans,octa-cis-undecaprenyl phosphate = 4-deoxy-4-formamido-alpha-L-arabinopyranosyl di-trans,octa-cis-undecaprenyl phosphate + UDP [RHEA:27722]
Step 2 of 2: 4-deoxy-4-formamido-L-arabinose-phosphoundecaprenol deformylase (EC 3.5.1.n3). Genes: arnD (REG_0540, E0WRE6)
  4-deoxy-4-formamido-alpha-L-arabinopyranosyl di-trans,octa-cis-undecaprenyl phosphate + H2O = 4-amino-4-deoxy-alpha-L-arabinopyranosyl di-trans,octa-cis-undecaprenyl phosphate + formate [RHEA:27734]

Pathway: 4-amino-4-deoxy-alpha-L-arabinose undecaprenyl phosphate biosynthesis (glycolipid biosynthesis) in Candidatus Regiella insecticola LSR1.
